# Biosynthesis of various plant secondary metabolites - Subtercola sp. PAMC28395
KEGG pathway subt00999
Organism: Subtercola sp. PAMC28395 (Prokaryotes > Bacteria > Actinomycetota > Subtercola)
The steps and any description are KEGG's general ones. This genome's genes are matched to them by orthology.
Class: Metabolism > Biosynthesis of other secondary metabolites

Reactions:
- L-Methionine => S-Adenosyl-L-methionine. Orthophosphate + Diphosphate + S-Adenosyl-L-methionine <=> ATP + L-Methionine + H2O (R00177, EC 2.5.1.6). Catalysed by S-adenosylmethionine synthetase: metK (KPL76_11440).
- cis-beta-D-Glucosyl-2-hydroxycinnamate => cis-2-Hydroxycinnamate. cis-beta-D-Glucosyl-2-hydroxycinnamate + H2O <=> cis-2-Hydroxycinnamate + D-Glucose (R04998, EC 3.2.1.21). Catalysed by beta-glucosidase: KPL76_01340, KPL76_06955, KPL76_13860.
